One subsystem of 2686092.3 (emmamglass/ProbioticsAndWomensHealth), a genome-scale metabolic model of Halobacillus ihumii: 19 reactions and 13 genes.
The model file names no subsystems; reactions are grouped by the subsystem or pathway that their identifiers have in BiGG, VMH, KEGG or MetaCyc, so a group may be only a fragment of its pathway.
Identifiers like hli:HLI_17160 are KEGG genes, often of other species, which seem to stand in for this genome's matching genes.

- 3-Oxododecanoyl-CoA + CoA <=> Acetyl-CoA + Decanoyl-CoA in the cytosol. 3-ketoacyl-CoA thiolase (EC 2.3.1.16), encoded by hli:HLI_17160 or hmn:HM131_02750.
- Butyryl-CoA + Acetyl-CoA <=> 3-Oxohexanoyl-CoA + CoA in the cytosol. Acetyl-Coa C-Acyltransferase, Putative / 3-Ketoacyl-Coa Thiolase, Putative (EC 2.3.1.16, 2.3.1.9), encoded by hmn:HM131_06310 or esi:Exig_0397 or hli:HLI_17160 or vne:CFK40_14345 or hli:HLI_14280 or panc:E2636_00305 or hli:HLI_15820 or rue:DT065_04005 or hmn:HM131_02750.
- NADH + H+ + 3-Oxohexanoyl-CoA <=> NAD + (S)-Hydroxyhexanoyl-CoA in the cytosol. 3-Hydroxyacyl-Coa Dehydrogenase (C6:0) (EC 1.1.1.211, 1.1.1.35), encoded by hmn:HM131_07310.
- (S)-Hydroxyhexanoyl-CoA <=> H2O + (2E)-Hexenoyl-CoA in the cytosol. Enoyl-Coa Hydratase (C6:0) (EC 4.2.1.-, 4.2.1.17, 4.2.1.74), encoded by vil:CFK37_07180 or dex:HWD60_13890.
- 3-Oxopalmitoyl-CoA + CoA <=> Acetyl-CoA + Myristoyl-CoA in the cytosol. 3-ketoacyl-CoA thiolase (EC 2.3.1.155, 2.3.1.16), encoded by hli:HLI_17160 or hmn:HM131_02750.
- Acetyl-CoA + Hexanoyl-CoA <=> 3-Oxooctanoyl-CoA + CoA in the cytosol. Acetyl-Coa C-Acyltransferase, Putative / 3-Ketoacyl-Coa Thiolase, Putative (EC 2.3.1.16), encoded by hli:HLI_17160 or hmn:HM131_02750.
- NADH + H+ + 3-Oxooctanoyl-CoA <=> NAD + (S)-Hydroxyoctanoyl-CoA in the cytosol. 3-Hydroxyacyl-Coa Dehydrogenase (C8:0) (EC 1.1.1.211, 1.1.1.35), encoded by hmn:HM131_07310.
- (S)-Hydroxyoctanoyl-CoA <=> H2O + (2E)-Octenoyl-CoA in the cytosol. Enoyl-Coa Hydratase (C8:0) (EC 4.2.1.17, 4.2.1.74), encoded by vil:CFK37_07180 or dex:HWD60_13890 or hhd:HBHAL_3718.
- 3-Oxotetradecanoyl-CoA + CoA <=> Acetyl-CoA + Lauroyl-CoA in the cytosol. 3-ketoacyl-CoA thiolase (EC 2.3.1.16), encoded by hli:HLI_17160 or hmn:HM131_02750.
- 3-Oxodecanoyl-CoA + CoA <=> Acetyl-CoA + Octanoyl-CoA in the cytosol. 3-ketoacyl-CoA thiolase (EC 2.3.1.16), encoded by hli:HLI_17160 or hmn:HM131_02750.
- (S)-3-Hydroxyacyl-CoA <=> trans-2-Enoyl-CoA + H2O in the cytosol. (3S)-3-Hydroxyacyl-CoA hydro-lyase (EC 4.2.1.-, 4.2.1.134, 4.2.1.17), encoded by dex:HWD60_13890.
- NADH + H+ + 3-Oxopalmitoyl-CoA <=> NAD + (S)-3-Hydroxyhexadecanoyl-CoA in the cytosol. 3-Hydroxyacyl-Coa Dehydrogenase (C16:0) (EC 1.1.1.211, 1.1.1.35), encoded by hmn:HM131_07310.
- (S)-3-Hydroxyhexadecanoyl-CoA <=> H2O + (2E)-Hexadecenoyl-CoA in the cytosol. Enoyl-Coa Hydratase (C16:0) (EC 4.2.1.17, 4.2.1.74), encoded by vil:CFK37_07180 or dex:HWD60_13890 or hhd:HBHAL_3718.
- NADH + H+ + 3-Oxodecanoyl-CoA <=> NAD + (S)-Hydroxydecanoyl-CoA in the cytosol. 3-Hydroxyacyl-Coa Dehydrogenase (C10:0) (EC 1.1.1.211, 1.1.1.35), encoded by hmn:HM131_07310.
- (S)-Hydroxydecanoyl-CoA <=> H2O + (2E)-Decenoyl-CoA in the cytosol. Enoyl-Coa Hydratase (C10:0) (EC 4.2.1.17, 4.2.1.74), encoded by vil:CFK37_07180 or dex:HWD60_13890 or hhd:HBHAL_3718.
- NADH + H+ + 3-Oxododecanoyl-CoA <=> NAD + (S)-3-Hydroxydodecanoyl-CoA in the cytosol. 3-Hydroxyacyl-Coa Dehydrogenase (C12:0) (EC 1.1.1.211, 1.1.1.35), encoded by hmn:HM131_07310.
- (S)-3-Hydroxydodecanoyl-CoA <=> H2O + (2E)-Dodecenoyl-CoA in the cytosol. Enoyl-Coa Hydratase (C12:0) (EC 4.2.1.17, 4.2.1.74), encoded by vil:CFK37_07180 or dex:HWD60_13890 or hhd:HBHAL_3718.
- NADH + H+ + 3-Oxotetradecanoyl-CoA <=> NAD + (S)-3-Hydroxytetradecanoyl-CoA in the cytosol. 3-Hydroxyacyl-Coa Dehydrogenase (C14:0) (EC 1.1.1.211, 1.1.1.35), encoded by hmn:HM131_07310.
- (S)-3-Hydroxytetradecanoyl-CoA <=> H2O + (2E)-Tetradecenoyl-CoA in the cytosol. Enoyl-Coa Hydratase (C14:0) (EC 4.2.1.17, 4.2.1.74), encoded by vil:CFK37_07180 or dex:HWD60_13890 or hhd:HBHAL_3718.

Subsystem: Fatty acid elongation